KSR2: predicted functional interactions
Reactome functional interaction network. Organism: Homo sapiens.

KSR2 has a predicted functional interaction (classifier score) with MAP2K1 (0.91), MAP2K2 (0.91).